[NiFe] hydrogenase maturation in Trichormus variabilis SAG 1403-4b

Class: Protein modification. Proteins placed by automatic annotation (unreviewed entries).

Member. Genes: hypF (DSM107003_40940, A0A433UJ37)
  C-terminal L-cysteinyl-[HypE protein] + carbamoyl phosphate + ATP + H2O = C-terminal S-carboxamide-L-cysteinyl-[HypE protein] + AMP + phosphate + diphosphate + H(+) [RHEA:55636]
